Lipoprotein biosynthesis (diacylglyceryl transfer) in Candidatus Accumulibacter cognatus

Class: Protein modification. Proteins placed by automatic annotation (unreviewed entries).

Member: phosphatidylglycerol--prolipoprotein diacylglyceryl transferase (EC 2.5.1.145). Genes: lgt (AW06_002647, A0A080M6W5)
  L-cysteinyl-[prolipoprotein] + a 1,2-diacyl-sn-glycero-3-phospho-(1'-sn-glycerol) = an S-1,2-diacyl-sn-glyceryl-L-cysteinyl-[prolipoprotein] + sn-glycerol 1-phosphate + H(+) [RHEA:56712]
